Inorganic nutrients metabolism

Organism: Corymbia citriodora
Source: Plant Reactome R-CCI-5368291; GO: metabolic process (GO:0008152)

Inferred computationally, by protein orthology, from the curated rice pathway; names of forms and residue numbers follow that pathway's proteins.

Parent pathway: Metabolism and regulation
Sub-pathways:
- Ammonia assimilation cycle
- Cyanate degradation
- Nitrate assimilation
- Sulfate activation for sulfonation
- Thiosulfate disproportionation III (rhodanese)
- Response to iron deficiency

Participating genes (sub-pathways included) (41): gene-BT93_A0478, gene-BT93_A0949, gene-BT93_A1017, gene-BT93_A1018, gene-BT93_A1093, gene-BT93_A1094, gene-BT93_A1095, gene-BT93_A1096, gene-BT93_A1097, gene-BT93_A1098, gene-BT93_A1223, gene-BT93_A1255, gene-BT93_A1533, gene-BT93_A1910, gene-BT93_A2239, gene-BT93_B0435, gene-BT93_B0832, gene-BT93_B0895, gene-BT93_B2015, gene-BT93_B2896, gene-BT93_C0504, gene-BT93_C0506, gene-BT93_D0420, gene-BT93_D0421, gene-BT93_D0423, gene-BT93_D0424, gene-BT93_E1433, gene-BT93_E2743, gene-BT93_E2873, gene-BT93_F0277, gene-BT93_F0743, gene-BT93_F0999, gene-BT93_G2006, gene-BT93_H1381, gene-BT93_H2852, gene-BT93_H3269, gene-BT93_K1972, gene-BT93_K2144, gene-BT93_K2425, gene-BT93_L3300, gene-BT93_L3618